One subsystem of EMBL GEMs Ornatilinea apprima P3M 1, a genome-scale metabolic model of Ornatilinea apprima P3M 1: 5 reactions and 3 genes.
The model file names no subsystems; reactions are grouped by the subsystem or pathway that their identifiers have in BiGG, VMH, KEGG or MetaCyc, so a group may be only a fragment of its pathway.

1. Malic enzyme (NAD), EC 1.1.1.39
   L-Malate + Nicotinamide adenine dinucleotide -> CO2 + Nicotinamide adenine dinucleotide - reduced + Pyruvate  (cytosol)
   Genes: WP_075064516.1

2. Malic enzyme (NADP), EC 1.1.1.40
   L-Malate + Nicotinamide adenine dinucleotide phosphate -> CO2 + Nicotinamide adenine dinucleotide phosphate - reduced + Pyruvate  (cytosol)
   Genes: WP_075064516.1

3. Inorganic diphosphatase, EC 3.6.1.1
   H2O + Diphosphate -> H+ + 2 Phosphate  (cytosol)
   Genes: WP_075063794.1

4. Inorganic triphosphatase, EC 3.6.1.25
   H2O + Inorganic triphosphate -> H+ + Phosphate + Diphosphate  (cytosol)
   Genes: WP_075063794.1

5. Phosphoenolpyruvate carboxykinase, EC 4.1.1.49
   ATP + Oxaloacetate -> ADP + CO2 + Phosphoenolpyruvate  (cytosol)
   Genes: WP_075061094.1

Subsystem: Anaplerotic Reactions